Fatty acid metabolism in Chlamydomonas incerta

Class: Lipid metabolism. Proteins placed by automatic annotation (unreviewed entries).

Other members. Genes: HXX76_007871 (A0A835W222)
